DTDP-L-rhamnose biosynthesis in Xenorhabdus cabanillasii

Class: Carbohydrate biosynthesis. Proteins placed by automatic annotation (unreviewed entries).

Member: dTDP-4-dehydrorhamnose 3,5-epimerase (EC 5.1.3.13). Genes: BDD26_0102 (A0A3D9UHY1)
  dTDP-4-dehydro-6-deoxy-alpha-D-glucose = dTDP-4-dehydro-beta-L-rhamnose [RHEA:16969]
Member: dTDP-4-dehydrorhamnose reductase (EC 1.1.1.133). Genes: BDD26_0097 (A0A3D9U843)
  dTDP-beta-L-rhamnose + NADP(+) = dTDP-4-dehydro-beta-L-rhamnose + NADPH + H(+) [RHEA:21796]
